One subsystem of AGORA2 Enterococcus mundtii QU 25, a genome-scale metabolic model of Enterococcus mundtii QU 25, version 2.01: 19 reactions and 22 genes.

1. aldehyde dehydrogenase (aminoacetaldehyde, nad[c]), EC 1.2.1.3
   Aminoacetaldehyde + Water + Nicotinamide adenine dinucleotide ⇌ Glycine + 2 proton + Nicotinamide adenine dinucleotide - reduced  (cytosol)
   Genes: EMQU_RS02365

2. acetaldehyde dehydrogenase (acetylating), EC 1.2.1.10
   Acetaldehyde + Coenzyme A + Nicotinamide adenine dinucleotide ⇌ Acetyl-CoA + proton + Nicotinamide adenine dinucleotide - reduced  (cytosol)
   Genes: EMQU_RS10765 or EMQU_RS01100

3. Acetyl-CoA:carbon-dioxide ligase (ADP-forming), EC 6.4.1.2
   Acetyl-CoA + Carboxybiotin-carboxyl-carrier protein → Holocarboxylase (biotin covalent bound to Lys residue of apoC) + Malonyl-CoA  (cytosol)
   Genes: EMQU_RS04740 and EMQU_RS04735

4. Pyruvate-flavodoxin oxidoreductase (EC 1.2.7.-), EC 1.2.7.1
   Acetyl-CoA + Carbon dioxide + Reduced ferredoxin ⇌ Coenzyme A + Oxidized ferredoxin + proton + Pyruvate  (cytosol)
   Genes: EMQU_RS07995

5. D-Lactate Dehydrogenase, EC 1.1.1.28
   D-lactate + Nicotinamide adenine dinucleotide ⇌ proton + Nicotinamide adenine dinucleotide - reduced + Pyruvate  (cytosol)
   Genes: EMQU_RS11935

6. pyruvate formate lyase, EC 2.3.1.54
   Coenzyme A + Pyruvate → Acetyl-CoA + Formate  (cytosol)
   Genes: EMQU_RS05545 or EMQU_RS05550

7. phosphotransacetylase, EC 2.3.1.8
   Acetyl-CoA + hydrogenphosphate ⇌ Acetyl phosphate + Coenzyme A  (cytosol)
   Genes: EMQU_RS10340

8. acetate kinase, EC 2.7.2.1
   Acetate + ATP ⇌ Acetyl phosphate + ADP  (cytosol)
   Genes: EMQU_RS12725

9. pyruvate oxidase, EC 1.2.3.3
   proton + O2 + hydrogenphosphate + Pyruvate → Acetyl phosphate + Carbon dioxide + Hydrogen peroxide  (cytosol)
   Genes: EMQU_RS00085

10. alcohol dehydrogenase (glycerol), EC 1.1.1.1
   D-Glyceraldehyde + proton + Nicotinamide adenine dinucleotide - reduced ⇌ Glycerol + Nicotinamide adenine dinucleotide  (cytosol)
   Genes: EMQU_RS01100 or EMQU_RS12510 or EMQU_RS10810

11. Dihydroxyacetone phosphotransferase, EC 2.7.1.121
   glycerone + Phosphoenolpyruvate → Dihydroxyacetone phosphate + Pyruvate  (cytosol)
   Genes: EMQU_RS01860 or EMQU_RS01860 or EMQU_RS01870 or EMQU_RS01865

12. Methylglyoxal Synthase, EC 4.2.3.3
   Dihydroxyacetone phosphate → methylglyoxal + hydrogenphosphate  (cytosol)
   Genes: EMQU_RS03135

13. Lactoylglutathione Lyase, EC 4.4.1.5
   Reduced glutathione + methylglyoxal → (R)-S-lactoylglutathionate(1-)  (cytosol)
   Genes: EMQU_RS09900

14. Hydroxyacylglutathione Hydrolase, EC 3.1.2.6
   Water + (R)-S-lactoylglutathionate(1-) → Reduced glutathione + proton + D-lactate  (cytosol)
   Genes: EMQU_RS06020

15. D-Lactate dehydrogenase irreversible, EC 1.1.2.4, 1.1.2.5
   2 Ferricytochrome c + D-lactate → 2 Ferrocytochrome C + 2 proton + Pyruvate  (cytosol)
   Genes: EMQU_RS11935

16. D-lactate dehydrogenase, EC 1.1.2.4
   D-lactate + Ubiquinone-8 → Pyruvate + Ubiquinol-8  (cytosol)
   Genes: EMQU_RS11935

17. L-Lactate dehydrogenase, irreversible
   2 Ferricytochrome c + L-lactate → 2 Ferrocytochrome C + 2 proton + Pyruvate  (cytosol)
   Genes: EMQU_RS13320 or EMQU_RS06810

18. L-Lactate dehydrogenase (ubiquinone), EC 1.1.2.3
   L-lactate + Ubiquinone-8 → Pyruvate + Ubiquinol-8  (cytosol)
   Genes: EMQU_RS06810 or EMQU_RS13320

19. L-Lactate dehydrogenase (menaquinone), EC 1.1.2.3
   L-lactate + Menaquinone 8 → Menaquinol 8 + Pyruvate  (cytosol)
   Genes: EMQU_RS06810 or EMQU_RS13320

Subsystem: Pyruvate metabolism